L-serine biosynthesis in Actinidia rufa

Class: Amino-acid biosynthesis. Proteins placed by automatic annotation (unreviewed entries).

Sub-pathway: L-serine from 3-phospho-D-glycerate
Step 1 of 3: phosphoglycerate dehydrogenase (EC 1.1.1.95). Genes: Acr_00g0066490 (A0A7J0DQ48), Acr_06g0015110 (A0A7J0ESW5), Acr_07g0002270 (A0A7J0EUK1), Acr_11g0015830 (A0A7J0FH89), Acr_16g0010080 (A0A7J0G0N3), Acr_21g0008160 (A0A7J0GHD1)
  (2R)-3-phosphoglycerate + NAD(+) = 3-phosphooxypyruvate + NADH + H(+) [RHEA:12641]
Step 2 of 3: phosphoserine transaminase (EC 2.6.1.52). Genes: Acr_05g0014620 (A0A7J0EMW2), Acr_21g0000450 (A0A7J0GF65)
  O-phospho-L-serine + 2-oxoglutarate = 3-phosphooxypyruvate + L-glutamate [RHEA:14329]
  4-(phosphooxy)-L-threonine + 2-oxoglutarate = (R)-3-hydroxy-2-oxo-4-phosphooxybutanoate + L-glutamate [RHEA:16573]
